Pyrimidine metabolism - Mesobacillus jeotgali
KEGG pathway mjo00240
Organism: Mesobacillus jeotgali (Prokaryotes > Bacteria > Bacilli > Mesobacillus)
Derived from the reference map by orthology, which does not show that the pathway is active here.
Class: Metabolism > Nucleotide metabolism

Pyrimidine ribonucleotide biosynthesis, UMP => UDP/UTP,CDP/CTP (module M00052, complete in this genome):
1. UMP <=> UDP. ATP + UMP <=> ADP + UDP (R00158, EC 2.7.4.22). Catalysed by uridylate kinase: pyrH (FOF60_08895).
2. UDP <=> UTP. ATP + UDP <=> ADP + UTP (R00156, EC 2.7.4.6). Catalysed by nucleoside-diphosphate kinase: ndk (FOF60_16055).
3. UTP => CTP. ATP + UTP + Ammonia <=> ADP + Orthophosphate + CTP (R00571, EC 6.3.4.2). Catalysed by CTP synthase: FOF60_23445. Alternatively: ATP + UTP + L-Glutamine + H2O <=> ADP + Orthophosphate + CTP + L-Glutamate (R00573, EC 6.3.4.2). Catalysed by CTP synthase: FOF60_23445.
4. CTP <=> CDP. ATP + CDP <=> ADP + CTP (R00570, EC 2.7.4.6). Catalysed by nucleoside-diphosphate kinase: ndk.

Deoxyribonucleotide biosynthesis, ADP/GDP/CDP/UDP => dATP/dGTP/dCTP/dUTP (module M00053, complete in this genome):
1. ADP => dADP. dADP + Thioredoxin disulfide + H2O <=> Thioredoxin + ADP (R02017, EC 1.17.4.1). Catalysed by ribonucleoside-diphosphate reductase alpha chain: FOF60_02030; ribonucleoside-diphosphate reductase beta chain: FOF60_02035, FOF60_12325.
2. dADP => dATP. ATP + dADP <=> ADP + dATP (R01137, EC 2.7.4.6). Catalysed by nucleoside-diphosphate kinase: ndk.
3. New starting compound: GDP => dGDP. dGDP + Thioredoxin disulfide + H2O <=> GDP + Thioredoxin (R02019, EC 1.17.4.1). Catalysed by ribonucleoside-diphosphate reductase alpha chain: FOF60_02030; ribonucleoside-diphosphate reductase beta chain: FOF60_02035, FOF60_12325.
4. dGDP => dGTP. ATP + dGDP <=> ADP + dGTP (R01857, EC 2.7.4.6). Catalysed by nucleoside-diphosphate kinase: ndk.
5. New starting compound: CDP => dCDP. dCDP + Thioredoxin disulfide + H2O <=> Thioredoxin + CDP (R02024, EC 1.17.4.1). Catalysed by ribonucleoside-diphosphate reductase alpha chain: FOF60_02030; ribonucleoside-diphosphate reductase beta chain: FOF60_02035, FOF60_12325.
6. dCDP <=> dCTP. ATP + dCDP <=> ADP + dCTP (R02326, EC 2.7.4.6). Catalysed by nucleoside-diphosphate kinase: ndk.
7. New starting compound: UDP => dUDP. dUDP + Thioredoxin disulfide + H2O <=> Thioredoxin + UDP (R02018, EC 1.17.4.1). Catalysed by ribonucleoside-diphosphate reductase alpha chain: FOF60_02030; ribonucleoside-diphosphate reductase beta chain: FOF60_02035, FOF60_12325.
8. dUDP <=> dUTP. ATP + dUDP <=> ADP + dUTP (R02331, EC 2.7.4.6). Catalysed by nucleoside-diphosphate kinase: ndk.

De novo pyrimidine biosynthesis, glutamine (+ PRPP) => UMP (module M00051, partly present):
1. L-Glutamine => Carbamoyl phosphate. 2 ATP + L-Glutamine + HCO3- + H2O <=> 2 ADP + Orthophosphate + L-Glutamate + Carbamoyl phosphate (R00575, EC 6.3.5.5). Catalysed by carbamoyl-phosphate synthase large subunit: FOF60_06535, carB (FOF60_08410); carbamoyl-phosphate synthase small subunit: FOF60_06530, FOF60_08405.
2. Carbamoyl phosphate => N-Carbamoyl-L-aspartate. Carbamoyl phosphate + L-Aspartate <=> Orthophosphate + N-Carbamoyl-L-aspartate (R01397, EC 2.1.3.2). Catalysed by aspartate carbamoyltransferase catalytic subunit: FOF60_08395.
3. N-Carbamoyl-L-aspartate <=> (S)-Dihydroorotate. (S)-Dihydroorotate + H2O <=> N-Carbamoyl-L-aspartate (R01993, EC 3.5.2.3). Catalysed by dihydroorotase: FOF60_08400.
4. (S)-Dihydroorotate <=> Orotate. (S)-Dihydroorotate + NAD+ <=> Orotate + H+ + NADH (R01869, EC 1.3.1.14). Catalysed by dihydroorotate dehydrogenase electron transfer subunit: FOF60_08415; dihydroorotate dehydrogenase (NAD+) catalytic subunit: FOF60_08420.
5. Orotate + 5-Phospho-alpha-D-ribose 1-diphosphate <=> Orotidine 5'-phosphate. Orotidine 5'-phosphate + Diphosphate <=> Orotate + 5-Phospho-alpha-D-ribose 1-diphosphate (R01870, EC 2.4.2.10). Catalysed by orotate phosphoribosyltransferase: pyrE (FOF60_08430).
6. Orotidine 5'-phosphate => UMP. Orotidine 5'-phosphate <=> UMP + CO2 (R00965, EC 4.1.1.23). Catalysed by orotidine-5'-phosphate decarboxylase: pyrF (FOF60_08425).

Pyrimidine deoxyribonucleotide biosynthesis, UDP => dTTP (module M00938, partly present):
1. UDP => dUDP. Reaction R02018 (FOF60_02030, FOF60_02035, FOF60_12325), as in step 7 of module M00053.
2. dUDP <=> dUTP. Reaction R02331 (ndk), as in step 8 of module M00053.
3. dUTP => dUMP. Reaction R02100. No gene is listed for this step.
4. dUMP => dTMP. dUMP + 5,10-Methylenetetrahydrofolate <=> Dihydrofolate + dTMP (R02101, EC 2.1.1.45). Catalysed by thymidylate synthase: FOF60_15500.
5. dTMP => dTDP. ATP + dTMP <=> ADP + dTDP (R02094, EC 2.7.4.9). Catalysed by dTMP kinase: tmk (FOF60_00200).
6. dTDP <=> dTTP. ATP + dTDP <=> ADP + dTTP (R02093, EC 2.7.4.6). Catalysed by nucleoside-diphosphate kinase: ndk.

Further reactions:
  Uracil => UMP. UMP + Diphosphate <=> Uracil + 5-Phospho-alpha-D-ribose 1-diphosphate (R00966, EC 2.4.2.9). Catalysed by uracil phosphoribosyltransferase: upp (FOF60_23320); pyrimidine operon attenuation protein / uracil phosphoribosyltransferase: pyrR (FOF60_08385).
  UMP => Uridine. UMP + H2O <=> Uridine + Orthophosphate (R00963, EC 3.1.3.5). Catalysed by 2',3'-cyclic-nucleotide 2'-phosphodiesterase / 3'-nucleotidase / 5'-nucleotidase: FOF60_03950.
  Uridine => UMP. ATP + Uridine <=> ADP + UMP (R00964, EC 2.7.1.48). Catalysed by uridine kinase: FOF60_09550, udk (FOF60_17675).
  Uridine => UMP. UTP + Uridine <=> UDP + UMP (R00967). Catalysed by uridine kinase: FOF60_09550, udk.
  Uridine => UMP. GTP + Uridine <=> GDP + UMP (R00968, EC 2.7.1.48). Catalysed by uridine kinase: FOF60_09550, udk.
  Uridine => UMP. ITP + Uridine <=> IDP + UMP (R00970). Catalysed by uridine kinase: FOF60_09550, udk.
  Uridine <=> Uracil. Uridine + Orthophosphate <=> Uracil + alpha-D-Ribose 1-phosphate (R01876, EC 2.4.2.2). Catalysed by pyrimidine-nucleoside phosphorylase: FOF60_16425.
  Uridine => UMP. dGTP + Uridine <=> dGDP + UMP (R01880). Catalysed by uridine kinase: FOF60_09550, udk.
  Uridine => UMP. dTTP + Uridine <=> dTDP + UMP (R02097). Catalysed by uridine kinase: FOF60_09550, udk.
  Uridine => UMP. dCTP + Uridine <=> dCDP + UMP (R02327). Catalysed by uridine kinase: FOF60_09550, udk.
  Uridine => UMP. dUTP + Uridine <=> dUDP + UMP (R02332). Catalysed by uridine kinase: FOF60_09550, udk.
  dUMP => dUDP. ATP + dUMP <=> ADP + dUDP (R02098, EC 2.7.4.9). Catalysed by dTMP kinase: tmk.
  dUMP => Deoxyuridine. dUMP + H2O <=> Deoxyuridine + Orthophosphate (R02102, EC 3.1.3.5). Catalysed by 2',3'-cyclic-nucleotide 2'-phosphodiesterase / 3'-nucleotidase / 5'-nucleotidase: FOF60_03950.
  Deoxyuridine => dUMP. ATP + Deoxyuridine <=> ADP + dUMP (R02099, EC 2.7.1.21). Catalysed by thymidine kinase: FOF60_23400.
  Deoxyuridine <=> Uracil. Deoxyuridine + Orthophosphate <=> Uracil + 2-Deoxy-D-ribose 1-phosphate (R02484, EC 2.4.2.2). Catalysed by pyrimidine-nucleoside phosphorylase: FOF60_16425.
  dTMP => Thymidine. dTMP + H2O <=> Thymidine + Orthophosphate (R01569, EC 3.1.3.5). Catalysed by 2',3'-cyclic-nucleotide 2'-phosphodiesterase / 3'-nucleotidase / 5'-nucleotidase: FOF60_03950.
  Thymidine => dTMP. ATP + Thymidine <=> ADP + dTMP (R01567, EC 2.7.1.21). Catalysed by thymidine kinase: FOF60_23400.
  Thymidine <=> Thymine + 2-Deoxy-D-ribose 1-phosphate. Thymidine + Orthophosphate <=> Thymine + 2-Deoxy-D-ribose 1-phosphate (R01570, EC 2.4.2.2). Catalysed by pyrimidine-nucleoside phosphorylase: FOF60_16425.
  Cytosine <=> Cytidine. Cytidine + Orthophosphate <=> Cytosine + alpha-D-Ribose 1-phosphate (R02296, EC 2.4.2.2). Catalysed by pyrimidine-nucleoside phosphorylase: FOF60_16425.
  Cytidine => CMP. ATP + Cytidine <=> ADP + CMP (R00513, EC 2.7.1.48). Catalysed by uridine kinase: FOF60_09550, udk.
  CMP => Cytidine. CMP + H2O <=> Cytidine + Orthophosphate (R00511, EC 3.1.3.5). Catalysed by 2',3'-cyclic-nucleotide 2'-phosphodiesterase / 3'-nucleotidase / 5'-nucleotidase: FOF60_03950.
  Cytidine => CMP. UTP + Cytidine <=> UDP + CMP (R00516). Catalysed by uridine kinase: FOF60_09550, udk.
  CMP <=> CDP. ATP + CMP <=> ADP + CDP (R00512, EC 2.7.4.25). Catalysed by CMP/dCMP kinase: cmk (FOF60_16150).
  dCMP => dUMP. dCMP + H2O <=> dUMP + Ammonia (R01663, EC 3.5.4.12). Catalysed by dCMP deaminase: FOF60_17520.
  dCMP => Deoxycytidine. dCMP + H2O <=> Deoxycytidine + Orthophosphate (R01664, EC 3.1.3.5). Catalysed by 2',3'-cyclic-nucleotide 2'-phosphodiesterase / 3'-nucleotidase / 5'-nucleotidase: FOF60_03950.
  Deoxycytidine => dCMP. ATP + Deoxycytidine <=> ADP + dCMP (R01666, EC 2.7.1.74). Catalysed by deoxyadenosine/deoxycytidine kinase: FOF60_00110.
  dCMP <=> dCDP. ATP + dCMP <=> ADP + dCDP (R01665, EC 2.7.4.25). Catalysed by CMP/dCMP kinase: cmk.
  2'-Deoxy-5-hydroxymethylcytidine-5'-diphosphate => 2'-Deoxy-5-hydroxymethylcytidine-5'-triphosphate. 2'-Deoxy-5-hydroxymethylcytidine-5'-diphosphate + ATP <=> 2'-Deoxy-5-hydroxymethylcytidine-5'-triphosphate + ADP (R00139, EC 2.7.4.6). Catalysed by nucleoside-diphosphate kinase: ndk.
  Deoxycytidine => Deoxyuridine. Deoxycytidine + H2O <=> Deoxyuridine + Ammonia (R02485, EC 3.5.4.5). Catalysed by cytidine deaminase: FOF60_11120, FOF60_18685.
  Cytidine => CMP. GTP + Cytidine <=> GDP + CMP (R00517, EC 2.7.1.48). Catalysed by uridine kinase: FOF60_09550, udk.
  Cytidine => CMP. dATP + Cytidine <=> dADP + CMP (R01548). Catalysed by uridine kinase: FOF60_09550, udk.
  Cytidine => Uridine. Cytidine + H2O <=> Uridine + Ammonia (R01878, EC 3.5.4.5). Catalysed by cytidine deaminase: FOF60_11120, FOF60_18685.
  Cytidine => CMP. dGTP + Cytidine <=> dGDP + CMP (R02091). Catalysed by uridine kinase: FOF60_09550, udk.
  Cytidine => CMP. dCTP + Cytidine <=> dCDP + CMP (R02371). Catalysed by uridine kinase: FOF60_09550, udk.
  Cytidine => CMP. dUTP + Cytidine <=> dUDP + CMP (R02372). Catalysed by uridine kinase: FOF60_09550, udk.
  2',3'-Cyclic UMP => 3'-UMP. 2',3'-Cyclic UMP + H2O <=> 3'-UMP (R03538, EC 3.1.4.16). Catalysed by 2',3'-cyclic-nucleotide 2'-phosphodiesterase / 3'-nucleotidase: FOF60_12020, FOF60_22090; 2',3'-cyclic-nucleotide 2'-phosphodiesterase / 3'-nucleotidase / 5'-nucleotidase: FOF60_03950; 2',3'-cyclic-nucleotide 2'-phosphodiesterase: FOF60_09130.
  3'-UMP => Uridine. 3'-UMP + H2O <=> Uridine + Orthophosphate (R01877, EC 3.1.3.6). Catalysed by 2',3'-cyclic-nucleotide 2'-phosphodiesterase / 3'-nucleotidase: FOF60_12020, FOF60_22090; 2',3'-cyclic-nucleotide 2'-phosphodiesterase / 3'-nucleotidase / 5'-nucleotidase: FOF60_03950.
  2',3'-Cyclic CMP => 3'-CMP. 2',3'-Cyclic CMP + H2O <=> 3'-CMP (R03929, EC 3.1.4.16). Catalysed by 2',3'-cyclic-nucleotide 2'-phosphodiesterase / 3'-nucleotidase: FOF60_12020, FOF60_22090; 2',3'-cyclic-nucleotide 2'-phosphodiesterase / 3'-nucleotidase / 5'-nucleotidase: FOF60_03950; 2',3'-cyclic-nucleotide 2'-phosphodiesterase: FOF60_09130.
  3'-CMP => Cytidine. 3'-CMP + H2O <=> Cytidine + Orthophosphate (R02370, EC 3.1.3.6). Catalysed by 2',3'-cyclic-nucleotide 2'-phosphodiesterase / 3'-nucleotidase: FOF60_12020, FOF60_22090; 2',3'-cyclic-nucleotide 2'-phosphodiesterase / 3'-nucleotidase / 5'-nucleotidase: FOF60_03950.

Modules complete in this genome:
  Pyrimidine ribonucleotide biosynthesis, UMP => UDP/UTP,CDP/CTP (M00052)
  Deoxyribonucleotide biosynthesis, ADP/GDP/CDP/UDP => dATP/dGTP/dCTP/dUTP (M00053)
